Organism: Bos taurus

Inferred computationally, by protein orthology, from the curated human pathway; names of forms and residue numbers follow that pathway's proteins.

Steps (the source gives no order; links and order are inferred where one step's product is used by another):

(1) Vamp8 associated secretory vesicle to plasma membrane transport
Inputs: VAMP8 [secretory granule membrane] + STX4 [plasma membrane] + SNAP23 [plasma membrane]
Outputs: STX4 [plasma membrane] + VAMP8 [plasma membrane] + SNAP23 [plasma membrane]
Catalysed by: Vamp8:SNAP23:Syn4 Secretory granule docking and fusion complex [plasma membrane], SNARE binding
Where:
  Vamp8:SNAP23:Syn4 Secretory granule docking and fusion complex = complex of VAMP8, STX4, SNAP23
Evidence (PubMed): 9727496, 18692471, 24494924, 18973100, 16984405
Followed by: step 2

(2) Vamp2 associated secretory vesicle to plasma membrane transport
Inputs: VAMP2 [secretory granule membrane] + STX4 [plasma membrane] + SNAP23 [plasma membrane]
Outputs: VAMP2 [plasma membrane] + STX4 [plasma membrane] + SNAP23 [plasma membrane]
Catalysed by: Vamp2:SNAP23:Syn4 Secretory granule docking and fusion complex [plasma membrane], SNARE binding
Where:
  Vamp2:SNAP23:Syn4 Secretory granule docking and fusion complex = complex of VAMP2, STX4, SNAP23
Evidence (PubMed): 11994746
Followed by: step 1

(3) trans-Golgi Network Coat Activation
Inputs: Arf1-GDP [cytosol] + GTP [cytosol]
Outputs: GDP [cytosol] + Arf1-GTP [Golgi membrane]
Catalysed by: GBF1(1-1859) [Golgi membrane], guanyl-nucleotide exchange factor activity
Where:
  Arf1-GDP = complex of GDP, ARF1
  Arf1-GTP = complex of GTP, ARF1
Evidence (PubMed): 9614177, 8810314

Participating genes (sub-pathways included) (64): A0A3Q1M952, A0A3Q1MSP7, A0A3Q1NKA6, ACBD3, AP1B1, AP1G2, AP1M1, AP1M2, AP1S1, AP1S2, AP1S3, AP3B1, AP3S1, AP4B1, AP4E1, AP4M1, AP4S1, APP, ARF1, ARRB1, BLOC1S1, BLOC1S3, BLOC1S4, BLOC1S6, CHMP2A, CLTA, CLTB, CLTC, CLVS1, CLVS2, CPD, CTSZ, DNASE2, DTNBP1, F1N380, F6RJ01, GAK, GBF1, GNS, GOLGB1, HGS, HIP1R, IGF2R, M6PR, NAPA, NECAP1, OCRL, PIK3C2A, SH3GL2, SNAP23, SNAPIN, SNX2, SNX5, SNX9, SORT1, STX4, TBC1D8B, TFRC, TPD52, TPD52L1, TXNDC5, VAMP2, VAMP8, YIPF6

These steps make up the pathway: trans-Golgi Network Vesicle Budding
Reactome R-BTA-199992; GO: post-Golgi vesicle-mediated transport (GO:0006892)

Parent pathway: Membrane Trafficking
Sub-pathways:
- Lysosome Vesicle Biogenesis
- Golgi Associated Vesicle Biogenesis

Evidence (PubMed): 11252894